Exchange and demand reactions in Vibrio anguillarum 775
Subsystem of EMBL GEMs Vibrio anguillarum 775, a genome-scale metabolic model of Vibrio anguillarum 775. It holds 250 reactions.

Boundary reactions, extracellular space, both ways: D-Glucose; H2O; 1,4-alpha-D-glucan; 2',3'-Cyclic AMP; 2',3'-Cyclic CMP; 2',3'-Cyclic GMP; 2',3'-Cyclic UMP; H+; Bicarbonate; 2-Phosphoglycolate; L-Leucine; 3'-AMP; 3'-cmp; 3'-GMP; 3 Hydroxyphenylacetic acid; 3-Oxoadipate; L-alanine-D-glutamate-meso-2,6-diaminoheptanedioate; 3'-UMP; 4-Hydroxyphenylacetaldehyde; L-Alanine; 4-Hydroxy-L-threonine; Chloride; L-alanine-D-glutamate-meso-2,6-diaminoheptanedioate-D-alanine; Dextrin; L-Arabinose; 4-Aminobutanoate; Acetoacetate; Acetaldehyde; N-Acetyl-D-galactosamine 1-phosphate; N-Acetyl-D-glucosamine 1-phosphate; N-Acetyl-D-glucosamine; Acetate; Choline; N-Acetylmuramate; Phosphate; O-Acetyl-L-serine; Adenosine; Inosine; Ammonium; Adenine; Agmatine; L-Malate; D-Alanyl-D-alanine; L-Asparagine; L-Cysteine; D-Alanine; L-Glutamine; Glycine; L-Serine; L-Threonine; L-Arginine; Allantoin; AMP; Cys-Gly; Maltose; Maltotriose; N-Acetyl-D-glucosamine(anhydrous)N-Acetylmuramic acid; D Arabinose; Fe3+; Arbutin; L-Lysine; Ornithine; L-Ascorbate; L-Aspartate; L-Phenylalanine; Arsenite; Arsenate; Potassium; L-Proline; Methanol; Butanol; Butanesulfonate; Butanesulfonate; Butyrate (n-C4:0); Calcium; Choline sulfate; N,N'-diacetylchitobiose; Citrate; Magnesium; Mn2+; Co2+; Zinc; Succinate; Formate; Cold adapted KDO(2)-lipid (A); CMP; CO2; Core oligosaccharide lipid A; L-Carnitine; Cu2+; Hydrogen cyanide; O2; L-Glutamate; Cytidine; Deoxyadenosine; Deoxyinosine; DAMP; Decanoate (n-C10:0); DCMP; Deoxycytidine; Dodecanoate (n-C12:0); DGMP; Deoxyguanosine; Dihydroxyacetone; DIMP; D-Lactate; Dimethyl sulfide; Dimethyl sulfoxide; DTMP; DUMP; Deoxyuridine; Phosphoethanolamine KDO(2)-lipid (A); Hexadecanoate (n-C16:0); Hexadecenoate (n-C16:1); Octadecanoate (n-C18:0); Octadecenoate (n-C18:1); Tetradecanoate (n-C14:0); Ethanolamine; Ethanol; H2; D-Fructose 6-phosphate; Formaldehyde; Fe2+; Enterochelin; Fe-enterobactin; Formamide; D-Fructose; Fumarate; D-Glucose 1-phosphate; Sn-Glycero-3-phosphocholine; Sn-Glycero-3-phosphoethanolamine; Glycerophosphoglycerol; Sn-Glycero-3-phospho-1-inositol; Glycerophosphoserine; D-Glucose 6-phosphate; Alpha-D-Galactose 1-phosphate; D-Galactose; Galactitol; D-Glucosamine 6-phosphate; Reduced glutathione; D-Gluconate; D-Glucuronate 1-phosphate; D-Glucuronate; Glycerol 3-phosphate; D-Glyceraldehyde; Glycine betaine; Glycerol 2-phosphate; Glycolate; Glycerol; 4-Amino-4-deoxy-L-arabinose modified core oligosaccharide lipid A (G. metallireducens, variant 1).

Boundary reactions, extracellular space, both ways: GMP; Guanosine; Hydrogen peroxide; Guanine; Hydrogen sulfide; Protoheme; L-Histidine; L-Homoserine; 4-Hydroxyphenylacetate; Hydroquinone; Hypoxanthine; Hexanoate (n-C6:0); Taurine; L-Isoleucine; IMP; Indole; Myo-Inositol; KDO(2)-lipid IV(A); Lactose; L-alanine-L-glutamate; L-Lactate; Maltohexaose; Maltopentaose; Maltotetraose; D-Mannose 6-phosphate; D-Mannose; Mannotetraose; Melibiose; L-Methionine; D-Mannitol; Molybdate; Undecaprenyl diphosphate; Nitrous oxide; Nicotinate; NMN; Nitrite; UMP; N Ribosylnicotinamide C11H15N2O5; Nitrate; Nitric oxide; Uridine; Oxaloacetate; Undecaprenyl diphosphate galactose-rhamnose-mannose-abequose-acetyl; Octanoate (n-C8:0); Phenylacetaldehyde; Phenylacetic acid; Propionate (n-C3:0); Phenylpropanoate; L-Prolinylglycine; Putrescine; Pyruvate; Quinate; UDPglucose; Sulfate; L-Tryptophan; L-Tyrosine; L-Valine; Raffinose; Spermidine; Thiocyanate; UDPgalactose; Urea; D-Ribose; Salmochelin-S2-Fe-III; Salmochelin-S4-Fe-III; Salmochelin-S4; Salmochelin-SX; D-Sorbitol; Sulfite; Sulfur; Sucrose; D-tartrate; Tetrathionate; Thiamin; Thymidine; Trimethylamine; Trimethylamine N-oxide; Toluene; Trehalose; Thiosulfate; Tetradecenoate (n-C14:1); Tyramine; UDP-N-acetyl-D-glucosamine; Undecaprenyl phosphate; UDP-N-acetyl-D-galactosamine; UDP-D-glucuronate; Uracil; Xanthine; Xanthosine 5'-phosphate; Xanthosine; D-Xylose; L-Xylulose.

Boundary reactions, cytosol, leaves the system: 2-Octaprenyl-6-hydroxyphenol; P-Cresol; 4-Hydroxy-benzyl alcohol; 5'-deoxyribose; Bis-molybdopterin guanine dinucleotide; 4-hydroxy-5-methyl-3(2H)-furanone; Lipoate (protein bound); Siroheme.